Histidine metabolism in Amycolatopsis taiwanensis DSM 45107
Subsystem of EMBL GEMs Amycolatopsis taiwanensis DSM 45107, a genome-scale metabolic model of Amycolatopsis taiwanensis DSM 45107. It holds 17 reactions and 20 genes.
The model file names no subsystems; reactions are grouped by the subsystem or pathway that their identifiers have in BiGG, VMH, KEGG or MetaCyc, so a group may be only a fragment of its pathway.

1. Allantoate amidinohydrolase  reversible (ALLTAHr), EC 3.5.3.4
   Allantoate + H2O <-> (-)-Ureidoglycolate + Urea  (cytosol)
   Genes: WP_027944511.1 or WP_084144134.1

2. Phosphoribosylpyrophosphate synthetase (PRPPS), EC 2.7.6.1
   ATP + Alpha-D-Ribose 5-phosphate <-> AMP + H+ + 5-Phospho-alpha-D-ribose 1-diphosphate  (cytosol)
   Genes: WP_027940791.1 or WP_027943077.1

3. ATP phosphoribosyltransferase (ATPPRT), EC 2.4.2.17
   ATP + 5-Phospho-alpha-D-ribose 1-diphosphate -> Diphosphate + 1-(5-Phosphoribosyl)-ATP  (cytosol)
   Genes: WP_027941763.1

4. Phosphoribosyl-ATP pyrophosphatase (PRATPP), EC 3.6.1.31
   H2O + 1-(5-Phosphoribosyl)-ATP -> H+ + Diphosphate + 1-(5-Phosphoribosyl)-AMP  (cytosol)
   Genes: WP_027941762.1

5. Phosphoribosyl-AMP cyclohydrolase (PRAMPC), EC 3.5.4.19
   H2O + 1-(5-Phosphoribosyl)-AMP -> 1-(5-Phosphoribosyl)-5-[(5-phosphoribosylamino)methylideneamino]imidazole-4-carboxamide  (cytosol)
   Genes: WP_052371778.1

6. 1-(5-phosphoribosyl)-5-[(5-phosphoribosylamino)methylideneamino)imidazole-4-carboxamide isomerase (PRMICI), EC 5.3.1.16
   1-(5-Phosphoribosyl)-5-[(5-phosphoribosylamino)methylideneamino]imidazole-4-carboxamide <-> 5-[(5-phospho-1-deoxyribulos-1-ylamino)methylideneamino]-1-(5-phosphoribosyl)imidazole-4-carboxamide  (cytosol)
   Genes: WP_027943247.1

7. Imidazole-glycerol-3-phosphate synthase (IG3PS), EC 4.1.3.-
   L-Glutamine + 5-[(5-phospho-1-deoxyribulos-1-ylamino)methylideneamino]-1-(5-phosphoribosyl)imidazole-4-carboxamide -> 5-Amino-1-(5-Phospho-D-ribosyl)imidazole-4-carboxamide + D-erythro-1-(Imidazol-4-yl)glycerol 3-phosphate + L-Glutamate + H+  (cytosol)
   Genes: WP_027943241.1

8. Imidazoleglycerol-phosphate dehydratase (IGPDH), EC 4.2.1.19
   D-erythro-1-(Imidazol-4-yl)glycerol 3-phosphate -> H2O + 3-(Imidazol-4-yl)-2-oxopropyl phosphate  (cytosol)
   Genes: WP_027943251.1

9. Histidinol-phosphate transaminase (HSTPT), EC 2.6.1.9
   L-Glutamate + 3-(Imidazol-4-yl)-2-oxopropyl phosphate -> 2-Oxoglutarate + L-Histidinol phosphate  (cytosol)
   Genes: WP_027942511.1 or WP_027943252.1

10. Histidinol-phosphatase (HISTP), EC 3.1.3.15
   H2O + L-Histidinol phosphate -> L-Histidinol + Phosphate  (cytosol)
   Genes: WP_027942694.1 or WP_084143055.1

11. Histidinol dehydrogenase (HISTD), EC 1.1.1.23
   H2O + L-Histidinol + 2 NAD+ -> 3 H+ + L-Histidine + 2 NADH  (cytosol)
   Genes: WP_027943253.1

12. Histidase r (HISDr), EC 4.3.1.3
   L-Histidine -> Ammonium + Urocanate  (cytosol)
   Genes: WP_027943833.1 or WP_027944787.1

13. Urocanase (URCN), EC 4.2.1.49
   H2O + Urocanate -> 4-Imidazolone-5-propanoate  (cytosol)
   Genes: WP_027944786.1

14. Imidazolonepropionase (IZPN), EC 3.5.2.7
   H2O + 4-Imidazolone-5-propanoate -> H+ + N-Formimidoyl-L-glutamate  (cytosol)
   Genes: WP_027944783.1

15. Formimidoylglutamase (FGLU), EC 3.5.3.8
   H+ + H2O + N-Formimidoyl-L-glutamate -> L-Glutamate + Formamide  (cytosol)

16. FORGLUIH, EC 3.5.3.13
   2 H+ + H2O + N-Formimidoyl-L-glutamate -> Ammonia + N-Formyl-L-glutamate  (cytosol)
   Genes: WP_027944784.1

17. N-Formyl-L-glutamate amidohydrolase (NFORGLUAH), EC 3.5.1.68
   H2O + N-Formyl-L-glutamate -> Formate + L-Glutamate + 2 H+  (cytosol)

Genes: WP_027944511.1, WP_084144134.1, WP_027941763.1, WP_027944784.1, WP_027943833.1, WP_027944787.1, WP_027943253.1, WP_027942694.1, WP_084143055.1, WP_027942511.1, WP_027943252.1, WP_027943241.1, WP_027943251.1, WP_027944783.1, WP_052371778.1, WP_027941762.1, WP_027943247.1, WP_027940791.1, WP_027943077.1, WP_027944786.1